Glycerophospholipid metabolism in Treponema primitia ZAS 1
Subsystem of EMBL GEMs Treponema primitia ZAS 1, a genome-scale metabolic model of Treponema primitia ZAS 1. It holds 97 reactions and 11 genes.
The model file names no subsystems; reactions are grouped by the subsystem or pathway that their identifiers have in BiGG, VMH, KEGG or MetaCyc, so a group may be only a fragment of its pathway.

1. Acyl-(acyl carrier protein):phosphate acyltransferase (C14:1)
   H+ + Phosphate + Cis-tetradec-7-enoyl-[acyl-carrier protein] (n-C14:1) => Acyl carrier protein + Tetradecanoyl-phosphate (n-C14:1)  (cytosol)

2. Acylphosphatase (C14:1)
   H2O + Tetradecanoyl-phosphate (n-C14:1) => 2 H+ + Phosphate + Tetradecenoate (n-C14:1)  (cytosol)
   Genes: WP_010253874.1

3. 2-acyl-glycerophospho-ethanolamine acyltransferase (n-C14:1)
   2-Acyl-sn-glycero-3-phosphoethanolamine (n-C14:1) + ATP + Tetradecenoate (n-C14:1) => AMP + Phosphatidylethanolamine (ditetradec-7-enoyl, n-C14:1) + Diphosphate  (cytosol)
   Genes: WP_010253741.1

4. 2-acyl-glycerophospho-glycerol acyltransferase (n-C14:1)
   2-Acyl-sn-glycero-3-phosphoglycerol (n-C14:1) + ATP + Tetradecenoate (n-C14:1) => AMP + Phosphatidylglycerol (ditetradec-7-enoyl, n-C14:1) + Diphosphate  (cytosol)
   Genes: WP_010253741.1

5. Acyl-(acyl carrier protein):phosphate acyltransferase (C18:0)
   H+ + Octadecanoyl-ACP (n-C18:0ACP) + Phosphate => Acyl carrier protein + Octadecanoyl-phosphate (n-C18:0)  (cytosol)

6. Acylphosphatase (C18:0)
   H2O + Octadecanoyl-phosphate (n-C18:0) => 2 H+ + Octadecanoate (n-C18:0) + Phosphate  (cytosol)
   Genes: WP_010253874.1

7. 2-acyl-glycerophospho-ethanolamine acyltransferase (n-C18:0), EC 2.3.1.40
   2-Acyl-sn-glycero-3-phosphoethanolamine (n-C18:0) + ATP + Octadecanoate (n-C18:0) => AMP + Phosphatidylethanolamine (dioctadecanoyl, n-C18:0) + Diphosphate  (cytosol)
   Genes: WP_010253741.1

8. 2-acyl-glycerophospho-glycerol acyltransferase (n-C18:0)
   2-Acyl-sn-glycero-3-phosphoglycerol (n-C18:0) + ATP + Octadecanoate (n-C18:0) => AMP + Phosphatidylglycerol (dioctadecanoyl, n-C18:0) + Diphosphate  (cytosol)
   Genes: WP_010253741.1

9. Diacylglycerol kinase (n-C14:0)
   1,2-Diacyl-sn-glycerol (ditetradecanoyl, n-C14:0) + ATP => ADP + H+ + 1,2-ditetradecanoyl-sn-glycerol 3-phosphate  (cytosol)

10. CDP-diacylglycerol synthetase (n-C14:0), EC 2.7.7.41
   CTP + H+ + 1,2-ditetradecanoyl-sn-glycerol 3-phosphate => CDP-1,2-ditetradecanoylglycerol + Diphosphate  (cytosol)
   Genes: WP_010256832.1 or WP_010258294.1

11. Phosphatidylglycerol synthase (n-C14:0)
   CDP-1,2-ditetradecanoylglycerol + Glycerol 3-phosphate => CMP + H+ + Phosphatidylglycerophosphate (ditetradecanoyl, n-C14:0)  (cytosol)
   Genes: WP_010260849.1

12. Lysophospholipase L2 (2-acylglycerophosphoethanolamine, n-C16:0), EC 3.1.1.5
   2-Acyl-sn-glycero-3-phosphoethanolamine (n-C16:0) + H2O => Sn-Glycero-3-phosphoethanolamine + H+ + Hexadecanoate (n-C16:0)  (cytosol)
   Genes: WP_010253645.1

13. Glycerophosphodiester phosphodiesterase (Glycerophosphoethanolamine), EC 3.1.4.46
   Sn-Glycero-3-phosphoethanolamine + H2O => Ethanolamine + Glycerol 3-phosphate + H+  (cytosol)
   Genes: WP_010253176.1

14. Glycerol-3-phosphate acyltransferase (C12:0), EC 2.3.1.15
   Dodecanoyl-ACP (n-C12:0ACP) + Glycerol 3-phosphate => 1-dodecanoyl-sn-glycerol 3-phosphate + Acyl carrier protein  (cytosol)

15. 1-tetradecanoyl-sn-glycerol 3-phosphate O-acyltransferase (n-C12:0), EC 2.3.1.51
   1-dodecanoyl-sn-glycerol 3-phosphate + Dodecanoyl-ACP (n-C12:0ACP) => Acyl carrier protein + 1,2-didodecanoyl-sn-glycerol 3-phosphate  (cytosol)
   Genes: WP_010258189.1

16. CDP-diacylglycerol synthetase (n-C12:0), EC 2.7.7.41
   CTP + H+ + 1,2-didodecanoyl-sn-glycerol 3-phosphate => CDP-1,2-didodecanoylglycerol + Diphosphate  (cytosol)
   Genes: WP_010256832.1 or WP_010258294.1

17. Phosphatidylglycerol synthase (n-C12:0), EC 2.7.8.5
   CDP-1,2-didodecanoylglycerol + Glycerol 3-phosphate => CMP + H+ + Phosphatidylglycerophosphate (didodecanoyl, n-C12:0)  (cytosol)
   Genes: WP_010260849.1

18. Glycerol-3-phosphate acyltransferase (C14:0), EC 2.3.1.15
   Glycerol 3-phosphate + Myristoyl-ACP (n-C14:0ACP) => 1-tetradecanoyl-sn-glycerol 3-phosphate + Acyl carrier protein  (cytosol)

19. 1-tetradecanoyl-sn-glycerol 3-phosphate O-acyltransferase (n-C14:0), EC 2.3.1.51
   1-tetradecanoyl-sn-glycerol 3-phosphate + Myristoyl-ACP (n-C14:0ACP) => Acyl carrier protein + 1,2-ditetradecanoyl-sn-glycerol 3-phosphate  (cytosol)
   Genes: WP_010258189.1

20. Glycerol-3-phosphate acyltransferase (C14:1), EC 2.3.1.15
   Glycerol 3-phosphate + Cis-tetradec-7-enoyl-[acyl-carrier protein] (n-C14:1) => 1-tetradec-7-enoyl-sn-glycerol 3-phosphate + Acyl carrier protein  (cytosol)

21. 1-tetradec-7-enoyl-sn-glycerol 3-phosphate O-acyltransferase (n-C14:1), EC 2.3.1.51
   1-tetradec-7-enoyl-sn-glycerol 3-phosphate + Cis-tetradec-7-enoyl-[acyl-carrier protein] (n-C14:1) => Acyl carrier protein + 1,2-ditetradec-7-enoyl-sn-glycerol 3-phosphate  (cytosol)
   Genes: WP_010258189.1

22. CDP-diacylglycerol synthetase (n-C14:1), EC 2.7.7.41
   CTP + H+ + 1,2-ditetradec-7-enoyl-sn-glycerol 3-phosphate => CDP-1,2-ditetradec-7-enoylglycerol + Diphosphate  (cytosol)
   Genes: WP_010258294.1

23. Phosphatidylglycerol synthase (n-C14:1)
   CDP-1,2-ditetradec-7-enoylglycerol + Glycerol 3-phosphate => CMP + H+ + Phosphatidylglycerophosphate (ditetradec-7-enoyl, n-C14:1)  (cytosol)

24. Glycerol-3-phosphate acyltransferase (C16:0), EC 2.3.1.15
   Glycerol 3-phosphate + Palmitoyl-ACP (n-C16:0ACP) => 1-hexadecanoyl-sn-glycerol 3-phosphate + Acyl carrier protein  (cytosol)

25. 1-hexadecanoyl-sn-glycerol 3-phosphate O-acyltransferase (n-C16:0), EC 2.3.1.51
   1-hexadecanoyl-sn-glycerol 3-phosphate + Palmitoyl-ACP (n-C16:0ACP) => Acyl carrier protein + 1,2-dihexadecanoyl-sn-glycerol 3-phosphate  (cytosol)
   Genes: WP_010253155.1 or WP_010258189.1

26. CDP-diacylglycerol synthetase (n-C16:0), EC 2.7.7.41
   CTP + H+ + 1,2-dihexadecanoyl-sn-glycerol 3-phosphate => CDP-1,2-dihexadecanoylglycerol + Diphosphate  (cytosol)
   Genes: WP_010256832.1 or WP_010258294.1

27. Phosphatidylglycerol synthase (n-C16:0), EC 2.7.8.5
   CDP-1,2-dihexadecanoylglycerol + Glycerol 3-phosphate => CMP + H+ + Phosphatidylglycerophosphate (dihexadecanoyl, n-C16:0)  (cytosol)
   Genes: WP_010260849.1

28. Phosphatidylserine syntase (n-C16:0), EC 2.7.8.8
   CDP-1,2-dihexadecanoylglycerol + L-Serine => CMP + H+ + Phosphatidylserine (dihexadecanoyl, n-C16:0)  (cytosol)

29. Phosphatidylserine decarboxylase (n-C16:0), EC 4.1.1.65
   H+ + Phosphatidylserine (dihexadecanoyl, n-C16:0) => CO2 + Phosphatidylethanolamine (dihexadecanoyl, n-C16:0)  (cytosol)

30. Glycerol-3-phosphate acyltransferase (C16:1), EC 2.3.1.15
   Glycerol 3-phosphate + Cis-hexadec-9-enoyl-[acyl-carrier protein] (n-C16:1) => 1-hexadec-9-enoyl-sn-glycerol 3-phosphate + Acyl carrier protein  (cytosol)

31. 1-hexadec-7-enoyl-sn-glycerol 3-phosphate O-acyltransferase (n-C16:1), EC 2.3.1.51
   1-hexadec-9-enoyl-sn-glycerol 3-phosphate + Cis-hexadec-9-enoyl-[acyl-carrier protein] (n-C16:1) => Acyl carrier protein + 1,2-dihexadec-9-enoyl-sn-glycerol 3-phosphate  (cytosol)
   Genes: WP_010258189.1

32. CDP-diacylglycerol synthetase (n-C16:1), EC 2.7.7.41
   CTP + H+ + 1,2-dihexadec-9-enoyl-sn-glycerol 3-phosphate => CDP-1,2-dihexadec-9-enoylglycerol + Diphosphate  (cytosol)
   Genes: WP_010256832.1 or WP_010258294.1

33. Phosphatidylglycerol synthase (n-C16:1), EC 2.7.8.5
   CDP-1,2-dihexadec-9-enoylglycerol + Glycerol 3-phosphate => CMP + H+ + Phosphatidylglycerophosphate (dihexadec-9-enoyl, n-C16:1)  (cytosol)
   Genes: WP_010260849.1

34. Glycerol-3-phosphate acyltransferase (C18:0), EC 2.3.1.15
   Glycerol 3-phosphate + Octadecanoyl-ACP (n-C18:0ACP) => 1-octadecanoyl-sn-glycerol 3-phosphate + Acyl carrier protein  (cytosol)

35. 1-octadecanoyl-sn-glycerol 3-phosphate O-acyltransferase (n-C18:0), EC 2.3.1.51
   1-octadecanoyl-sn-glycerol 3-phosphate + Octadecanoyl-ACP (n-C18:0ACP) => Acyl carrier protein + 1,2-dioctadecanoyl-sn-glycerol 3-phosphate  (cytosol)
   Genes: WP_010258189.1

36. CDP-diacylglycerol synthetase (n-C18:0), EC 2.7.7.41
   CTP + H+ + 1,2-dioctadecanoyl-sn-glycerol 3-phosphate => CDP-1,2-dioctadecanoylglycerol + Diphosphate  (cytosol)
   Genes: WP_010256832.1 or WP_010258294.1

37. Phosphatidylglycerol synthase (n-C18:0), EC 2.7.8.5
   CDP-1,2-dioctadecanoylglycerol + Glycerol 3-phosphate => CMP + H+ + Phosphatidylglycerophosphate (dioctadecanoyl, n-C18:0)  (cytosol)
   Genes: WP_010260849.1

38. Phosphatidylserine syntase (n-C18:0), EC 2.7.8.8
   CDP-1,2-dioctadecanoylglycerol + L-Serine => CMP + H+ + Phosphatidylserine (dioctadecanoyl, n-C18:0)  (cytosol)

39. Phosphatidylserine decarboxylase (n-C18:0), EC 4.1.1.65
   H+ + Phosphatidylserine (dioctadecanoyl, n-C18:0) => CO2 + Phosphatidylethanolamine (dioctadecanoyl, n-C18:0)  (cytosol)

40. Glycerol-3-phosphate acyltransferase (C18:1), EC 2.3.1.15
   Glycerol 3-phosphate + Cis-octadec-11-enoyl-[acyl-carrier protein] (n-C18:1) => 1-octadec-11-enoyl-sn-glycerol 3-phosphate + Acyl carrier protein  (cytosol)

41. 1-octadec-7-enoyl-sn-glycerol 3-phosphate O-acyltransferase (n-C18:1), EC 2.3.1.51
   1-octadec-11-enoyl-sn-glycerol 3-phosphate + Cis-octadec-11-enoyl-[acyl-carrier protein] (n-C18:1) => Acyl carrier protein + 1,2-dioctadec-11-enoyl-sn-glycerol 3-phosphate  (cytosol)
   Genes: WP_010258189.1

42. CDP-diacylglycerol synthetase (n-C18:1), EC 2.7.7.41
   CTP + H+ + 1,2-dioctadec-11-enoyl-sn-glycerol 3-phosphate => CDP-1,2-dioctadec-11-enoylglycerol + Diphosphate  (cytosol)
   Genes: WP_010256832.1 or WP_010258294.1

43. Phosphatidylglycerol synthase (n-C18:1), EC 2.7.8.5
   CDP-1,2-dioctadec-11-enoylglycerol + Glycerol 3-phosphate => CMP + H+ + Phosphatidylglycerophosphate (dioctadec-11-enoyl, n-C18:1)  (cytosol)
   Genes: WP_010260849.1

44. Glycerol-3-phosphate dehydrogenase (NAD), EC 1.1.1.94
   Glycerol 3-phosphate + NAD+ <=> Dihydroxyacetone phosphate + H+ + NADH  (cytosol)
   Genes: WP_010256048.1

45. 2-acyl-glycerophospho-ethanolamine acyltransferase (n-C16:0), EC 2.3.1.40
   2-Acyl-sn-glycero-3-phosphoethanolamine (n-C16:0) + ATP + Hexadecanoate (n-C16:0) => AMP + Phosphatidylethanolamine (dihexadecanoyl, n-C16:0) + Diphosphate  (cytosol)
   Genes: WP_010253741.1

46. 2-acyl-glycerophospho-glycerol acyltransferase (n-C16:0)
   2-Acyl-sn-glycero-3-phosphoglycerol (n-C16:0) + ATP + Hexadecanoate (n-C16:0) => AMP + Phosphatidylglycerol (dihexadecanoyl, n-C16:0) + Diphosphate  (cytosol)
   Genes: WP_010253741.1

47. Lysophospholipase L2 (2-acylglycerophosphoethanolamine, n-C18:0), EC 3.1.1.5
   2-Acyl-sn-glycero-3-phosphoethanolamine (n-C18:0) + H2O => Sn-Glycero-3-phosphoethanolamine + H+ + Octadecanoate (n-C18:0)  (cytosol)
   Genes: WP_010253645.1

48. Lysophospholipase L2 (2-acylglycerophosphoglycerol, n-C12:0)
   2-Acyl-sn-glycero-3-phosphoglycerol (n-C12:0) + H2O => Dodecanoate (n-C12:0) + Glycerophosphoglycerol + H+  (cytosol)

49. 2-acyl-glycerophospho-ethanolamine acyltransferase (n-C12:0)
   2-Acyl-sn-glycero-3-phosphoethanolamine (n-C12:0) + ATP + Dodecanoate (n-C12:0) => AMP + Phosphatidylethanolamine (didodecanoyl, n-C12:0) + Diphosphate  (cytosol)
   Genes: WP_010253741.1

50. 2-acyl-glycerophospho-glycerol acyltransferase (n-C12:0)
   2-Acyl-sn-glycero-3-phosphoglycerol (n-C12:0) + ATP + Dodecanoate (n-C12:0) => AMP + Phosphatidylglycerol (didodecanoyl, n-C12:0) + Diphosphate  (cytosol)
   Genes: WP_010253741.1

51. Glycerophosphodiester phosphodiesterase (Glycerophosphoglycerol), EC 3.1.4.46
   Glycerophosphoglycerol + H2O => Glycerol + Glycerol 3-phosphate + H+  (cytosol)
   Genes: WP_010253176.1

52. Lysophospholipase L2 (2-acylglycerophosphoglycerol, n-C14:0)
   2-Acyl-sn-glycero-3-phosphoglycerol (n-C14:0) + H2O => Glycerophosphoglycerol + H+ + Tetradecanoate (n-C14:0)  (cytosol)

53. 2-acyl-glycerophospho-ethanolamine acyltransferase (n-C14:0)
   2-Acyl-sn-glycero-3-phosphoethanolamine (n-C14:0) + ATP + Tetradecanoate (n-C14:0) => AMP + Phosphatidylethanolamine (ditetradecanoyl, n-C14:0) + Diphosphate  (cytosol)
   Genes: WP_010253741.1

54. 2-acyl-glycerophospho-glycerol acyltransferase (n-C14:0)
   2-Acyl-sn-glycero-3-phosphoglycerol (n-C14:0) + ATP + Tetradecanoate (n-C14:0) => AMP + Phosphatidylglycerol (ditetradecanoyl, n-C14:0) + Diphosphate  (cytosol)
   Genes: WP_010253741.1

55. Lysophospholipase L2 (2-acylglycerophosphoglycerol, n-C14:1)
   2-Acyl-sn-glycero-3-phosphoglycerol (n-C14:1) + H2O => Glycerophosphoglycerol + H+ + Tetradecenoate (n-C14:1)  (cytosol)

56. Lysophospholipase L2 (2-acylglycerophosphoglycerol, n-C16:0)
   2-Acyl-sn-glycero-3-phosphoglycerol (n-C16:0) + H2O => Glycerophosphoglycerol + H+ + Hexadecanoate (n-C16:0)  (cytosol)

57. Lysophospholipase L2 (2-acylglycerophosphoglycerol, n-C16:1)
   2-Acyl-sn-glycero-3-phosphoglycerol (n-C16:1) + H2O => Glycerophosphoglycerol + H+ + Hexadecenoate (n-C16:1)  (cytosol)

58. 2-acyl-glycerophospho-ethanolamine acyltransferase (n-C16:1)
   2-Acyl-sn-glycero-3-phosphoethanolamine (n-C16:1) + ATP + Hexadecenoate (n-C16:1) => AMP + Phosphatidylethanolamine (dihexadec-9enoyl, n-C16:1) + Diphosphate  (cytosol)
   Genes: WP_010253741.1

59. 2-acyl-glycerophospho-glycerol acyltransferase (n-C16:1)
   2-Acyl-sn-glycero-3-phosphoglycerol (n-C16:1) + ATP + Hexadecenoate (n-C16:1) => AMP + Phosphatidylglycerol (dihexadec-9-enoyl, n-C16:1) + Diphosphate  (cytosol)
   Genes: WP_010253741.1

60. Lysophospholipase L2 (2-acylglycerophosphoglycerol, n-C18:0)
   2-Acyl-sn-glycero-3-phosphoglycerol (n-C18:0) + H2O => Glycerophosphoglycerol + H+ + Octadecanoate (n-C18:0)  (cytosol)

61. Lysophospholipase L2 (2-acylglycerophosphoglycerol, n-C18:1)
   2-Acyl-sn-glycero-3-phosphoglycerol (n-C18:1) + H2O => Glycerophosphoglycerol + H+ + Octadecenoate (n-C18:1)  (cytosol)

62. 2-acyl-glycerophospho-ethanolamine acyltransferase (n-C18:1)
   2-Acyl-sn-glycero-3-phosphoethanolamine (n-C18:1) + ATP + Octadecenoate (n-C18:1) => AMP + Phosphatidylethanolamine (dioctadec-11-enoyl, n-C18:1) + Diphosphate  (cytosol)
   Genes: WP_010253741.1

63. 2-acyl-glycerophospho-glycerol acyltransferase (n-C18:1)
   2-Acyl-sn-glycero-3-phosphoglycerol (n-C18:1) + ATP + Octadecenoate (n-C18:1) => AMP + Phosphatidylglycerol (dioctadec-11-enoyl, n-C18:1) + Diphosphate  (cytosol)
   Genes: WP_010253741.1

64. Phosphatidate phosphatase (periplasmic, n-C14:0)
   H2O + 1,2-ditetradecanoyl-sn-glycerol 3-phosphate => 1,2-Diacyl-sn-glycerol (ditetradecanoyl, n-C14:0) + Phosphate  (periplasm)

65. Phosphatidylglycerol phosphate phosphatase (periplasm, n-C14:0), EC 3.1.3.27
   H2O + Phosphatidylglycerophosphate (didodecanoyl, n-C12:0) => Phosphatidylglycerol (didodecanoyl, n-C12:0) + Phosphate  (periplasm)

66. Phospholipase A1 (phosphatidylglycerol, n-C12:0) (periplasm)
   H2O + Phosphatidylglycerol (didodecanoyl, n-C12:0) => 2-Acyl-sn-glycero-3-phosphoglycerol (n-C12:0) + Dodecanoate (n-C12:0) + H+  (periplasm)

67. Phosphatidylglycerol phosphate phosphatase (periplasm, n-C14:0)
   H2O + Phosphatidylglycerophosphate (ditetradecanoyl, n-C14:0) => Phosphatidylglycerol (ditetradecanoyl, n-C14:0) + Phosphate  (periplasm)

68. Phospholipase A1 (phosphatidylglycerol, n-C14:0) (periplasm)
   H2O + Phosphatidylglycerol (ditetradecanoyl, n-C14:0) => 2-Acyl-sn-glycero-3-phosphoglycerol (n-C14:0) + H+ + Tetradecanoate (n-C14:0)  (periplasm)

69. Phosphatidylglycerol phosphate phosphatase (periplasm, n-C14:1)
   H2O + Phosphatidylglycerophosphate (ditetradec-7-enoyl, n-C14:1) => Phosphatidylglycerol (ditetradec-7-enoyl, n-C14:1) + Phosphate  (periplasm)

70. Phospholipase A1 (phosphatidylglycerol, n-C14:1) (periplasm)
   H2O + Phosphatidylglycerol (ditetradec-7-enoyl, n-C14:1) => 2-Acyl-sn-glycero-3-phosphoglycerol (n-C14:1) + H+ + Tetradecenoate (n-C14:1)  (periplasm)

71. Phosphatidylglycerol phosphate phosphatase (periplasm, n-C16:0), EC 3.1.3.27
   H2O + Phosphatidylglycerophosphate (dihexadecanoyl, n-C16:0) => Phosphatidylglycerol (dihexadecanoyl, n-C16:0) + Phosphate  (periplasm)

72. Phospholipase A1 (phosphatidylglycerol, n-C16:0) (periplasm)
   H2O + Phosphatidylglycerol (dihexadecanoyl, n-C16:0) => 2-Acyl-sn-glycero-3-phosphoglycerol (n-C16:0) + H+ + Hexadecanoate (n-C16:0)  (periplasm)

73. Phosphatidylglycerol phosphate phosphatase (periplasm, n-C16:1), EC 3.1.3.27
   H2O + Phosphatidylglycerophosphate (dihexadec-9-enoyl, n-C16:1) => Phosphatidylglycerol (dihexadec-9-enoyl, n-C16:1) + Phosphate  (periplasm)

74. Phospholipase A1 (phosphatidylglycerol, n-C16:1) (periplasm)
   H2O + Phosphatidylglycerol (dihexadec-9-enoyl, n-C16:1) => 2-Acyl-sn-glycero-3-phosphoglycerol (n-C16:1) + H+ + Hexadecenoate (n-C16:1)  (periplasm)

75. Phosphatidylglycerol phosphate phosphatase (periplasm, n-C18:0), EC 3.1.3.27
   H2O + Phosphatidylglycerophosphate (dioctadecanoyl, n-C18:0) => Phosphatidylglycerol (dioctadecanoyl, n-C18:0) + Phosphate  (periplasm)

76. Phospholipase A1 (phosphatidylglycerol, n-C18:0) (periplasm)
   H2O + Phosphatidylglycerol (dioctadecanoyl, n-C18:0) => 2-Acyl-sn-glycero-3-phosphoglycerol (n-C18:0) + H+ + Octadecanoate (n-C18:0)  (periplasm)

77. Phosphatidylglycerol phosphate phosphatase (periplasm, n-C18:1), EC 3.1.3.27
   H2O + Phosphatidylglycerophosphate (dioctadec-11-enoyl, n-C18:1) => Phosphatidylglycerol (dioctadec-11-enoyl, n-C18:1) + Phosphate  (periplasm)

78. Phospholipase A1 (phosphatidylglycerol, n-C18:1) (periplasm)
   H2O + Phosphatidylglycerol (dioctadec-11-enoyl, n-C18:1) => 2-Acyl-sn-glycero-3-phosphoglycerol (n-C18:1) + H+ + Octadecenoate (n-C18:1)  (periplasm)

79. Phospholipase A1 (phosphatidylethanolamine, n-C12:0) (periplasm)
   H2O + Phosphatidylethanolamine (didodecanoyl, n-C12:0) => 2-Acyl-sn-glycero-3-phosphoethanolamine (n-C12:0) + Dodecanoate (n-C12:0) + H+  (periplasm)

80. Phospholipase A1 (phosphatidylethanolamine, n-C14:0) (periplasm)
   H2O + Phosphatidylethanolamine (ditetradecanoyl, n-C14:0) => 2-Acyl-sn-glycero-3-phosphoethanolamine (n-C14:0) + H+ + Tetradecanoate (n-C14:0)  (periplasm)

81. Phospholipase A1 (phosphatidylethanolamine, n-C14:1) (periplasm)
   H2O + Phosphatidylethanolamine (ditetradec-7-enoyl, n-C14:1) => 2-Acyl-sn-glycero-3-phosphoethanolamine (n-C14:1) + H+ + Tetradecenoate (n-C14:1)  (periplasm)

82. Phospholipase A1 (phosphatidylethanolamine, n-C16:0) (periplasm), EC 3.1.1.32
   H2O + Phosphatidylethanolamine (dihexadecanoyl, n-C16:0) => 2-Acyl-sn-glycero-3-phosphoethanolamine (n-C16:0) + H+ + Hexadecanoate (n-C16:0)  (periplasm)

83. Phospholipase A1 (phosphatidylethanolamine, n-C16:1) (periplasm)
   H2O + Phosphatidylethanolamine (dihexadec-9enoyl, n-C16:1) => 2-Acyl-sn-glycero-3-phosphoethanolamine (n-C16:1) + H+ + Hexadecenoate (n-C16:1)  (periplasm)

84. Phospholipase A1 (phosphatidylethanolamine, n-C18:0) (periplasm), EC 3.1.1.32
   H2O + Phosphatidylethanolamine (dioctadecanoyl, n-C18:0) => 2-Acyl-sn-glycero-3-phosphoethanolamine (n-C18:0) + H+ + Octadecanoate (n-C18:0)  (periplasm)

85. Phospholipase A1 (phosphatidylethanolamine, n-C18:1) (periplasm)
   H2O + Phosphatidylethanolamine (dioctadec-11-enoyl, n-C18:1) => 2-Acyl-sn-glycero-3-phosphoethanolamine (n-C18:1) + H+ + Octadecenoate (n-C18:1)  (periplasm)

86. Phospholipase A2 (phosphatidate, n-C12:0) (periplasm), EC 3.1.1.4
   H2O + 1,2-didodecanoyl-sn-glycerol 3-phosphate => 1-dodecanoyl-sn-glycerol 3-phosphate + Dodecanoate (n-C12:0) + H+  (periplasm)

87. Lysophospholipase L1 (2-acylglycerophosphotidate, n-C12:0) (periplasm), EC 3.1.1.5
   1-dodecanoyl-sn-glycerol 3-phosphate + H2O => Dodecanoate (n-C12:0) + Glycerol 3-phosphate + H+  (periplasm)
   Genes: WP_010262347.1

88. Phospholipase A2 (phosphatidate, n-C14:1) (periplasm), EC 3.1.1.4
   H2O + 1,2-ditetradec-7-enoyl-sn-glycerol 3-phosphate => 1-tetradec-7-enoyl-sn-glycerol 3-phosphate + H+ + Tetradecenoate (n-C14:1)  (periplasm)

89. Lysophospholipase L1 (2-acylglycerophosphotidate, n-C14:1) (periplasm), EC 3.1.1.5
   1-tetradec-7-enoyl-sn-glycerol 3-phosphate + H2O => Glycerol 3-phosphate + H+ + Tetradecenoate (n-C14:1)  (periplasm)
   Genes: WP_010262347.1

90. Phospholipase A2 (phosphatidate, n-C16:0) (periplasm), EC 3.1.1.4
   H2O + 1,2-dihexadecanoyl-sn-glycerol 3-phosphate => 1-hexadecanoyl-sn-glycerol 3-phosphate + H+ + Hexadecanoate (n-C16:0)  (periplasm)

91. Lysophospholipase L1 (2-acylglycerophosphotidate, n-C16:0) (periplasm), EC 3.1.1.5
   1-hexadecanoyl-sn-glycerol 3-phosphate + H2O => Glycerol 3-phosphate + H+ + Hexadecanoate (n-C16:0)  (periplasm)
   Genes: WP_010262347.1

92. Phospholipase A2 (phosphatidate, n-C16:1) (periplasm)
   H2O + 1,2-dihexadec-9-enoyl-sn-glycerol 3-phosphate => 1-hexadec-9-enoyl-sn-glycerol 3-phosphate + H+ + Hexadecenoate (n-C16:1)  (periplasm)

93. Lysophospholipase L1 (2-acylglycerophosphotidate, n-C16:1) (periplasm)
   1-hexadec-9-enoyl-sn-glycerol 3-phosphate + H2O => Glycerol 3-phosphate + H+ + Hexadecenoate (n-C16:1)  (periplasm)
   Genes: WP_010262347.1

94. Phospholipase A2 (phosphatidate, n-C18:0) (periplasm), EC 3.1.1.4
   H2O + 1,2-dioctadecanoyl-sn-glycerol 3-phosphate => 1-octadecanoyl-sn-glycerol 3-phosphate + H+ + Octadecanoate (n-C18:0)  (periplasm)

95. Lysophospholipase L1 (2-acylglycerophosphotidate, n-C18:0) (periplasm), EC 3.1.1.5
   1-octadecanoyl-sn-glycerol 3-phosphate + H2O => Glycerol 3-phosphate + H+ + Octadecanoate (n-C18:0)  (periplasm)
   Genes: WP_010262347.1

96. Phospholipase A2 (phosphatidate, n-C18:1) (periplasm)
   H2O + 1,2-dioctadec-11-enoyl-sn-glycerol 3-phosphate => 1-octadec-11-enoyl-sn-glycerol 3-phosphate + H+ + Octadecenoate (n-C18:1)  (periplasm)

97. Lysophospholipase L1 (2-acylglycerophosphotidate, n-C18:1) (periplasm)
   1-octadec-11-enoyl-sn-glycerol 3-phosphate + H2O => Glycerol 3-phosphate + H+ + Octadecenoate (n-C18:1)  (periplasm)
   Genes: WP_010262347.1

Genes: WP_010253741.1, WP_010258189.1, WP_010253155.1, WP_010253874.1, WP_010256832.1, WP_010258294.1, WP_010256048.1, WP_010253176.1, WP_010262347.1, WP_010253645.1, WP_010260849.1